Organism: Propithecus coquereli. Proteins placed by automatic annotation (unreviewed entries).

Member: tetrahydrofolate synthase (EC 6.3.2.17). Genes: ENSPCOG00000024850.1 (A0A2K6GG94)
  (6S)-5,6,7,8-tetrahydrofolyl-(gamma-L-Glu)(n) + L-glutamate + ATP = (6S)-5,6,7,8-tetrahydrofolyl-(gamma-L-Glu)(n+1) + ADP + phosphate + H(+) [RHEA:10580]

Pathway: tetrahydrofolylpolyglutamate biosynthesis (cofactor biosynthesis) in Propithecus coquereli.
